Pinene, camphor and geraniol degradation - Streptomyces aquilus
KEGG pathway saqu00907
Organism: Streptomyces aquilus (Prokaryotes > Bacteria > Actinomycetota > Streptomyces)
Derived from the reference map by orthology, which does not show that the pathway is active here.
Class: Metabolism > Metabolism of terpenoids and polyketides

Reactions
  3-Hydroxy-3-(4-methylpent-3-en-1-yl)glutaryl-CoA => 7-Methyl-3-oxo-6-octenoyl-CoA. 3-Hydroxy-3-(4-methylpent-3-en-1-yl)glutaryl-CoA <=> 7-Methyl-3-oxo-6-octenoyl-CoA + Acetate (R08090, EC 4.1.3.4). Catalysed by hydroxymethylglutaryl-CoA lyase: EJC51_19150.
  7-Methyl-3-oxo-6-octenoyl-CoA => 5-Methylhex-4-enoyl-CoA. 7-Methyl-3-oxo-6-octenoyl-CoA + CoA <=> 5-Methylhex-4-enoyl-CoA + Acetyl-CoA (R08091, EC 2.3.1.16). Catalysed by acetyl-CoA acyltransferase: EJC51_09095, EJC51_13645, EJC51_15525, EJC51_35950.
  (2E)-5-Methylhexa-2,4-dienoyl-CoA => 3-Hydroxy-5-methylhex-4-enoyl-CoA. (2E)-5-Methylhexa-2,4-dienoyl-CoA + H2O <=> 3-Hydroxy-5-methylhex-4-enoyl-CoA (R08093, EC 4.2.1.17). Catalysed by enoyl-CoA hydratase: EJC51_33420; 3-hydroxyacyl-CoA dehydrogenase / enoyl-CoA hydratase / 3-hydroxybutyryl-CoA epimerase: EJC51_39325.
  3-Hydroxy-5-methylhex-4-enoyl-CoA => 5-Methyl-3-oxo-4-hexenoyl-CoA. 3-Hydroxy-5-methylhex-4-enoyl-CoA + NAD+ <=> 5-Methyl-3-oxo-4-hexenoyl-CoA + NADH + H+ (R08094, EC 1.1.1.35). Catalysed by 3-hydroxyacyl-CoA dehydrogenase / enoyl-CoA hydratase / 3-hydroxybutyryl-CoA epimerase: EJC51_39325.
  5-Methyl-3-oxo-4-hexenoyl-CoA => 3-Methylcrotonyl-CoA. 5-Methyl-3-oxo-4-hexenoyl-CoA + CoA <=> 3-Methylcrotonyl-CoA + Acetyl-CoA (R08095, EC 2.3.1.16). Catalysed by acetyl-CoA acyltransferase: EJC51_09095, EJC51_13645, EJC51_15525, EJC51_35950.
  cis-2-Methyl-5-isopropylhexa-2,5-dienoyl-CoA => 3-Hydroxy-2,6-dimethyl-5-methylene-heptanoyl-CoA. cis-2-Methyl-5-isopropylhexa-2,5-dienoyl-CoA + H2O <=> 3-Hydroxy-2,6-dimethyl-5-methylene-heptanoyl-CoA (R06411, EC 4.2.1.17). Catalysed by enoyl-CoA hydratase: EJC51_33420; 3-hydroxyacyl-CoA dehydrogenase / enoyl-CoA hydratase / 3-hydroxybutyryl-CoA epimerase: EJC51_39325.
  trans-2-Methyl-5-isopropylhexa-2,5-dienoyl-CoA => 3-Hydroxy-2,6-dimethyl-5-methylene-heptanoyl-CoA. trans-2-Methyl-5-isopropylhexa-2,5-dienoyl-CoA + H2O <=> 3-Hydroxy-2,6-dimethyl-5-methylene-heptanoyl-CoA (R06412, EC 4.2.1.17). Catalysed by enoyl-CoA hydratase: EJC51_33420; 3-hydroxyacyl-CoA dehydrogenase / enoyl-CoA hydratase / 3-hydroxybutyryl-CoA epimerase: EJC51_39325.
